Penicillin and cephalosporin biosynthesis - Serpula lacrymans
KEGG pathway sla00311
Organism: Serpula lacrymans (Eukaryotes > Fungi > Basidiomycetes > Agaricomycetes)
Genes are placed on KEGG's reference pathway by orthology. The organism may not use every step.
Only part of this genome's gene assignments is listed here.
Class: Metabolism > Biosynthesis of other secondary metabolites

Reactions
  Cephalosporin C => (7R)-7-(5-Carboxy-5-oxopentanoyl)aminocephalosporinate. Cephalosporin C + H2O + Oxygen <=> (7R)-7-(5-Carboxy-5-oxopentanoyl)aminocephalosporinate + Ammonia + Hydrogen peroxide (R07400, EC 1.4.3.3). Catalysed by D-amino-acid oxidase: SERLADRAFT_457084, SERLADRAFT_458189.
